# Streptomycin biosynthesis - Xenorhabdus bovienii CS03
KEGG pathway xbv00521
Organism: Xenorhabdus bovienii CS03 (Prokaryotes > Bacteria > Enterobacteria > Xenorhabdus)
Projected from a reference pathway through KEGG orthologs, so not all of it need apply to this organism.
Class: Metabolism > Biosynthesis of other secondary metabolites

Streptomycin is an aminocyclitol-aminoglycoside antibiotic produced by Streptomyces griseus. Streptomycin consists of aminocyclitol (streptidine), 6-deoxyhexose (streptose), and N-methyl-L-glucosamine moieties, which are formed by independent biosynthetic pathways. All of the moieties are derived from D-glucose. The streptidine moiety is synthesized via myo-inositol, which is then oxidized at C-1 and transaminated to give scyllo-inosamine. After phosphorylation, the compound is transamidinated by arginine. The same procedure is repeated at the C-3 position. The streptose moiety is made from D-glucose via a dTDP-glucose pathway. The exact biosynthetic route for the N-methyl-L-glucosamine moiety is unknown, though the biosynthetic gene cluster have been proposed.

dTDP-L-Rha biosynthesis, Glc-1P => dTDP-L-Rha (module M00793, partly present):
1) D-Glucose 1-phosphate => dTDP-glucose. dTTP + D-Glucose 1-phosphate <=> Diphosphate + dTDP-glucose (R02328, EC 2.7.7.24). Catalysed by glucose-1-phosphate thymidylyltransferase: rmlA (XBW1_4528).
2) dTDP-glucose => dTDP-4-oxo-6-deoxy-D-glucose. dTDP-glucose <=> dTDP-4-oxo-6-deoxy-D-glucose + H2O (R06513, EC 4.2.1.46). Catalysed by dTDP-glucose 4,6-dehydratase: rffG (XBW1_4529).
3) dTDP-4-oxo-6-deoxy-D-glucose => dTDP-4-dehydro-beta-L-rhamnose. Reaction R06514. No gene is listed for this step.
4) dTDP-4-dehydro-beta-L-rhamnose => dTDP-L-rhamnose. dTDP-L-rhamnose + NADP+ <=> dTDP-4-dehydro-beta-L-rhamnose + NADPH + H+ (R02777, EC 1.1.1.133). Catalysed by dTDP-4-dehydrorhamnose reductase: qnlA (XBW1_4672).

Further reactions:
- D-Glucose 1-phosphate <=> D-Glucose 6-phosphate (R08639, EC 5.4.2.2). Catalysed by phosphoglucomutase: pgm (XBW1_3512).
- 1D-myo-Inositol 3-phosphate => myo-Inositol. 1D-myo-Inositol 3-phosphate + H2O <=> myo-Inositol + Orthophosphate (R01187, EC 3.1.3.25). Catalysed by myo-inositol-1(or 4)-monophosphatase: suhB (XBW1_1773).
- myo-Inositol => 2,4,6/3,5-Pentahydroxycyclohexanone. myo-Inositol + NAD+ <=> 2,4,6/3,5-Pentahydroxycyclohexanone + NADH + H+ (R01183, EC 1.1.1.18). Catalysed by myo-inositol 2-dehydrogenase / D-chiro-inositol 1-dehydrogenase: idhA (XBW1_1516).

Compounds on the reference map, across all species:
D-Glucose; D-Glucose 6-phosphate; D-Glucose 1-phosphate; myo-Inositol; Streptomycin; dTDP-4-dehydro-beta-L-rhamnose; 2,4,6/3,5-Pentahydroxycyclohexanone; dTDP-glucose; Streptidine 6-phosphate; Streptomycin 6-phosphate; 1-Amino-1-deoxy-scyllo-inositol; Dihydrostreptomycin 6-phosphate; 1-Amino-1-deoxy-scyllo-inositol 4-phosphate; 1-Guanidino-1-deoxy-scyllo-inositol 4-phosphate; 1D-1-Guanidino-3-amino-1,3-dideoxy-scyllo-inositol; dTDP-L-rhamnose; dTDP-L-dihydrostreptose; 1D-myo-Inositol 3-phosphate; 1-Guanidino-1-deoxy-scyllo-inositol; 1D-1-Guanidino-1-deoxy-3-dehydro-scyllo-inositol; O-(1->4)-alpha-L-Dihydrostreptosyl-streptidine 6-phosphate; NDP-N-methyl-L-glucosamine; N1-Amidinostreptamine 6-phosphate; dTDP-4-oxo-6-deoxy-D-glucose

Related pathways:
- Polyketide sugar unit biosynthesis
